# RNA processing > RNA modification > pseudouridylation

Organism: Brassica oleracea
Source: MapMan bin assignment (PLAZA 5.0)

RNA processing > RNA modification > pseudouridylation > tRNA pseudouridine synthase (TruA) (8):
BolC3t16526H BolC6t36321H BolC8t48034H BolC3t14372H BolC5t29540H BolC8t52461H BolC5t30599H BolC6t40045H

RNA processing > RNA modification > pseudouridylation > tRNA pseudouridine synthase (TruB) (1):
BolC9t59109H

RNA processing > RNA modification > pseudouridylation > tRNA pseudouridine synthase (TruD) (1):
- BolC3t16404H

RNA processing > RNA modification > pseudouridylation > dual-specificity tRNA/rRNA pseudouridine synthase (RluA) (7):
BolC6t40035H, BolC5t33284H, BolC4t24074H, BolC6t40298H, BolC7t45202H, BolC2t08194H, BolC3t14305H

RNA processing > RNA modification > pseudouridylation > tRNA pseudouridine synthase (Pus10) (2):
BolC5t30602H BolC7t42845H

Identifier: 16.5.3
Parent bin: RNA processing > RNA modification
Child terms with annotated genes: RNA processing > RNA modification > pseudouridylation > tRNA pseudouridine synthase (TruA) (8); RNA processing > RNA modification > pseudouridylation > tRNA pseudouridine synthase (TruB) (1); RNA processing > RNA modification > pseudouridylation > tRNA pseudouridine synthase (TruD) (1); RNA processing > RNA modification > pseudouridylation > dual-specificity tRNA/rRNA pseudouridine synthase (RluA) (7); RNA processing > RNA modification > pseudouridylation > tRNA pseudouridine synthase (Pus10) (2)
